Ether lipid biosynthesis in Lipotes vexillifer

Class: Glycerolipid metabolism. Proteins placed by automatic annotation (unreviewed entries).

Member: alkylglycerone-phosphate synthase (EC 2.5.1.26). Genes: AGPS (A0A340WU87)
  a long chain fatty alcohol + a 1-acylglycerone 3-phosphate = a 1-O-alkylglycerone 3-phosphate + a long-chain fatty acid + H(+) [RHEA:36171]
  1-hexadecanoylglycerone 3-phosphate + a long-chain fatty acid = a 1-acylglycerone 3-phosphate + hexadecanoate [RHEA:40727]
  1-hexadecanoylglycerone 3-phosphate + hexadecan-1-ol = 1-O-hexadecylglycerone 3-phosphate + hexadecanoate + H(+) [RHEA:40659]
